Fatty acid beta-oxidation in Candidimonas nitroreducens

Class: Lipid metabolism. Proteins placed by automatic annotation (unreviewed entries).

Member: long-chain-acyl-CoA dehydrogenase (EC 1.3.8.8); medium-chain acyl-CoA dehydrogenase (EC 1.3.8.7). Genes: fadE (CEY11_11870, A0A225MG51)
  a long-chain 2,3-saturated fatty acyl-CoA + oxidized [electron-transfer flavoprotein] + H(+) = a long-chain (2E)-enoyl-CoA + reduced [electron-transfer flavoprotein] [RHEA:17721]
  a medium-chain 2,3-saturated fatty acyl-CoA + oxidized [electron-transfer flavoprotein] + H(+) = a medium-chain (2E)-enoyl-CoA + reduced [electron-transfer flavoprotein] [RHEA:14477]
Member: 3-hydroxyacyl-CoA dehydrogenase (EC 1.1.1.35). Genes: CEY11_13175 (A0A225MCV5), CEY11_11655 (A0A225MGL6), CEY11_05945 (A0A225MR50)
  a (3S)-3-hydroxyacyl-CoA + NAD(+) = a 3-oxoacyl-CoA + NADH + H(+) [RHEA:22432]
